# ABC transporters - Mycolicibacterium chubuense
KEGG pathway mcb02010
Organism: Mycolicibacterium chubuense (Prokaryotes > Bacteria > Actinomycetota > Mycolicibacterium)
The steps and any description are KEGG's general ones. This genome's genes are matched to them by orthology.
Class: Environmental Information Processing > Membrane transport

The ATP-binding cassette (ABC) transporters form one of the largest known protein families, and are widespread in bacteria, archaea, and eukaryotes. They couple ATP hydrolysis to active transport of a wide variety of substrates such as ions, sugars, lipids, sterols, peptides, proteins, and drugs. The structure of a prokaryotic ABC transporter usually consists of three components; typically two integral membrane proteins each having six transmembrane segments, two peripheral proteins that bind and hydrolyze ATP, and a periplasmic (or lipoprotein) substrate-binding protein. Many of the genes for the three components form operons as in fact observed in many bacterial and archaeal genomes. On the other hand, in a typical eukaryotic ABC transporter, the membrane spanning protein and the ATP-binding protein are fused, forming a multi-domain protein with the membrane-spanning domain (MSD) and the nucleotide-binding domain (NBD).

Interactions and regulation (reference wiring, genes placed by orthology)
- Key: -> activation, -| inhibition, => induced expression, =| repressed expression, --- binding, -+- dissociation, ..> indirect effect, -/- lost interaction, ... state change.
- Sulfate/Thiosulfate is linked to the complex of Mycch_3371 [cysA] + Mycch_3372 [cysW] + Mycch_3373 [cysU] (relation type not given)
- Orthophosphate is linked to the complex of Mycch_4461 [pstB] + Mycch_4462 [pstA] + Mycch_4463 [pstC] + Mycch_4464 [pstS] (relation type not given)
- L-Glutamine is linked to the complex of Mycch_4129 [glnQ] + Mycch_4130 [glnH] (relation type not given)
- Lipopolysaccharide is linked to the complex of Mycch_4970 [wzt] + Mycch_4972 [wzm] (relation type not given)
- Alkanesulfonate is linked to the complex of Mycch_5959 [ssuB] + Mycch_5958 [ssuC] + Mycch_5960 [ssuA] (relation type not given)
- Spermidine/Putrescine is linked to the complex of Mycch_3001 [potB] + Mycch_3002 [potC] + Mycch_3000 [potD] (relation type not given)
- Fe3+ is linked to the complex of Mycch_2978 [afuC]/Mycch_5690 [afuC] + Mycch_2979 [afuB]/Mycch_5691 [afuB] + Mycch_2980 [afuA]/Mycch_5692 [afuA] (relation type not given)
- Molybdate is linked to the complex of Mycch_2262 [modC] + Mycch_2263 [modB] + Mycch_2264 [modA] (relation type not given)
- L-Cystine is linked to the complex of Mycch_4900 [tcyC] + Mycch_4899 [tcyA] (relation type not given)
- L-Glutamate is linked to the complex of Mycch_2126 [gluA] + Mycch_2123 [gluD] + Mycch_2124 [gluC] + Mycch_2125 [gluB] (relation type not given)
- 2-Aminoethylphosphonate is linked to the complex of Mycch_0044 [phnV] + Mycch_0046 [phnT] + Mycch_0047 [phnS] + Mycch_0045 [phnU] (relation type not given)
- Maltose/Maltodextrin is linked to Mycch_2269 [msmX] group (Mycch_2269 [msmX], Mycch_2355 [msmX], Mycch_3019 [msmX], Mycch_3887 [msmX], Mycch_4920 [msmX]) (relation type not given)
- Betaine/Choline/L-Proline is linked to the complex of Mycch_3055 [opuA]/Mycch_4937 [opuA] + Mycch_3054 [opuBD] group (Mycch_3054 [opuBD], Mycch_3056 [opuBD], Mycch_4935 [opuBD], Mycch_4936 [opuBD]) + Mycch_3053 [opuC]/Mycch_4938 [opuC] (relation type not given)
- Galactose oligosaccharide/Cyclomaltodextrin/Maltodextrin is linked to Mycch_2269 [msmX] group (relation type not given)
- L-Valine/L-Leucine/L-Isoleucine is linked to the complex of Mycch_2569 [livF] + Mycch_2568 [livG] + Mycch_2567 [livM] + Mycch_2566 [livH] + Mycch_1939 [livK]/Mycch_2565 [livK] (relation type not given)
- Melibiose/Raffinose/Isomaltotriose is linked to Mycch_2269 [msmX] group (relation type not given)
- Mannitol/D-Sorbitol is linked to the complex of Mycch_2269 [msmX] group + Mycch_4921 [smoG] + Mycch_4922 [smoF] + Mycch_4923 [smoE] (relation type not given)
- Urea is linked to the complex of Mycch_2323 [urtE] + Mycch_2324 [urtD] + Mycch_2325 [urtC] + Mycch_2326 [urtB] + Mycch_2327 [urtA] (relation type not given)
- Sucrose/Maltose/alpha,alpha-Trehalose is linked to Mycch_2269 [msmX] group (relation type not given)
- alpha,alpha-Trehalose/Maltose is linked to the complex of Mycch_2270 [thuG] + Mycch_2271 [thuF] + Mycch_2272 [thuE] (relation type not given)
- Glutathione is linked to the complex of Mycch_3829 [gsiA] + Mycch_3828 [gsiD] + Mycch_3827 [gsiC] + Mycch_3830 [gsiB] (relation type not given)
- Cellobiose is linked to Mycch_2269 [msmX] group (relation type not given)
- alpha-1,5-L-Arabinobiose/alpha-1,5-L-Arabinotriose/alpha-1,5-L-Arabinotetraose is linked to Mycch_2269 [msmX] group (relation type not given)
- Chitobiose is linked to Mycch_2269 [msmX] group (relation type not given)
- Phospholipid is linked to the complex of Mycch_0899 [mlaF] + Mycch_0121 [mlaE] group (Mycch_0121 [mlaE], Mycch_0122 [mlaE], Mycch_1208 [mlaE], Mycch_1599 [mlaE], Mycch_1600 [mlaE], Mycch_3583 [mlaE], Mycch_3584 [mlaE], Mycch_4015 [mlaE], Mycch_4016 [mlaE], Mycch_4561 [mlaE], Mycch_4562 [mlaE], Mycch_5786 [mlaE], Mycch_5787 [mlaE], Mycch_5943 [mlaE], Mycch_5944 [mlaE]) + Mycch_0123 [mlaD] group (Mycch_0123 [mlaD], Mycch_0124 [mlaD], Mycch_0125 [mlaD], Mycch_0126 [mlaD], Mycch_0127 [mlaD], Mycch_0128 [mlaD], Mycch_1437 [mlaD], Mycch_1438 [mlaD], Mycch_1439 [mlaD], Mycch_1440 [mlaD], Mycch_1441 [mlaD], Mycch_1442 [mlaD], Mycch_1601 [mlaD], Mycch_1602 [mlaD], Mycch_1603 [mlaD], Mycch_1604 [mlaD], Mycch_1605 [mlaD], Mycch_1606 [mlaD], Mycch_1923 [mlaD], Mycch_1924 [mlaD], Mycch_1925 [mlaD], Mycch_1926 [mlaD], Mycch_1927 [mlaD], Mycch_1928 [mlaD], Mycch_3577 [mlaD], Mycch_3578 [mlaD], Mycch_3579 [mlaD], Mycch_3580 [mlaD], Mycch_3581 [mlaD], Mycch_3582 [mlaD], Mycch_4009 [mlaD], Mycch_4010 [mlaD], Mycch_4011 [mlaD], Mycch_4012 [mlaD], Mycch_4013 [mlaD], Mycch_4014 [mlaD], Mycch_4483 [mlaD], Mycch_4555 [mlaD], Mycch_4556 [mlaD], Mycch_4557 [mlaD], Mycch_4558 [mlaD], Mycch_4559 [mlaD], Mycch_4560 [mlaD], Mycch_5780 [mlaD], Mycch_5781 [mlaD], Mycch_5782 [mlaD], Mycch_5783 [mlaD], Mycch_5784 [mlaD], Mycch_5785 [mlaD], Mycch_5937 [mlaD], Mycch_5938 [mlaD], Mycch_5939 [mlaD], Mycch_5940 [mlaD], Mycch_5941 [mlaD], Mycch_5942 [mlaD]) (relation type not given)
- D-Glucose/D-Mannose is linked to Mycch_2269 [msmX] group (relation type not given)
- AI-2/D-Ribose/D-Xylose is linked to the complex of Mycch_5128 [rbsA] + Mycch_5129 [rbsC] + Mycch_5130 [rbsB] (relation type not given)
- Cobalt ion is linked to the complex of Mycch_2030 [cbiQ] + Mycch_2028 [cbiM] + Mycch_2031 [cbiO] + Mycch_2029 [cbiN] (relation type not given)
- Nickel is linked to the complex of Mycch_2030 [cbiQ] + Mycch_2028 [cbiM] + Mycch_2031 [cbiO] (relation type not given)
- Biotin is linked to Mycch_3328 [ecfT] (relation type not given)

Genes
- Mycch_3374: sulfate/thiosulfate-binding protein [K23163]
- Mycch_3373: sulfate ABC transporter, permease protein CysT [K02046]
- Mycch_3372: sulfate ABC transporter, permease protein CysW [K02047]
- Mycch_3371: sulfate ABC transporter, ATP-binding protein [K02045; EC 7.3.2.3]
- Mycch_5960: ABC transporter, substrate-binding protein, aliphatic sulfonates family [K15553]
- Mycch_5958: ABC-type nitrate/sulfonate/bicarbonate transport system, permease component [K15554]
- Mycch_5959: ABC-type nitrate/sulfonate/bicarbonate transport system, ATPase component [K15555; EC 7.6.2.14]
- Mycch_2264: molybdenum ABC transporter, periplasmic molybdate-binding protein [K02020]
- Mycch_2263: molybdate ABC transporter, permease protein [K02018]
- Mycch_2262: ABC-type sulfate/molybdate transport systems, ATPase component [K02017; EC 7.3.2.5]
- Mycch_2980: ABC-type Fe3+ transport system, periplasmic component [K02012]
- Mycch_5692: ABC-type Fe3+ transport system, periplasmic component [K02012]
- Mycch_2979: ABC-type Fe3+ transport system, permease component [K02011]
- Mycch_5691: ABC-type Fe3+ transport system, permease component [K02011]
- Mycch_2978: ABC-type spermidine/putrescine transport system, ATPase component [K02010; EC 7.2.2.7]
- Mycch_5690: ABC-type spermidine/putrescine transport system, ATPase component [K02010; EC 7.2.2.7]
- Mycch_3000: spermidine/putrescine-binding periplasmic protein [K11069]
- Mycch_3002: ABC-type spermidine/putrescine transport system, permease component II [K11070]
- Mycch_3001: ABC-type spermidine/putrescine transport system, permease component I [K11071]
- Mycch_0047: ABC-type Fe3+ transport system, periplasmic component [K11081]
- Mycch_0044: ABC-type spermidine/putrescine transport system, permease component II [K11082]
- Mycch_0045: ABC-type sulfate transport system, permease component [K11083]
- Mycch_0046: ABC-type spermidine/putrescine transport system, ATPase component [K11084]
- Mycch_3053: periplasmic glycine betaine/choline-binding (lipo)protein of an ABC-type transport system (osmoprotectant binding protein) [K05845]
- Mycch_4938: periplasmic glycine betaine/choline-binding (lipo)protein of an ABC-type transport system (osmoprotectant binding protein) [K05845]
- Mycch_3054: ABC-type proline/glycine betaine transport system, permease component [K05846]
- Mycch_3056: ABC-type proline/glycine betaine transport system, permease component [K05846]
- Mycch_4935: ABC-type proline/glycine betaine transport system, permease component [K05846]
- Mycch_4936: ABC-type proline/glycine betaine transport system, permease component [K05846]
- Mycch_3055: ABC-type proline/glycine betaine transport system, ATPase component [K05847; EC 7.6.2.9]
- Mycch_4937: ABC-type proline/glycine betaine transport system, ATPase component [K05847; EC 7.6.2.9]
- Mycch_2269: carbohydrate ABC transporter ATP-binding protein, CUT1 family [K10112; EC 7.5.2.-]
- Mycch_2355: carbohydrate ABC transporter ATP-binding protein, CUT1 family [K10112; EC 7.5.2.-]
- Mycch_3019: carbohydrate ABC transporter ATP-binding protein, CUT1 family [K10112; EC 7.5.2.-]
- Mycch_3887: carbohydrate ABC transporter ATP-binding protein, CUT1 family [K10112; EC 7.5.2.-]
- Mycch_4920: carbohydrate ABC transporter ATP-binding protein, CUT1 family [K10112; EC 7.5.2.-]
- Mycch_4923: carbohydrate ABC transporter substrate-binding protein, CUT1 family [K10227]
- Mycch_4922: carbohydrate ABC transporter membrane protein 1, CUT1 family [K10228]
- Mycch_4921: carbohydrate ABC transporter membrane protein 2, CUT1 family [K10229]
- Mycch_2272: carbohydrate ABC transporter substrate-binding protein, CUT1 family [K10236]
- Mycch_2271: carbohydrate ABC transporter membrane protein 1, CUT1 family [K10237]
- Mycch_2270: carbohydrate ABC transporter membrane protein 2, CUT1 family [K10238]
- Mycch_0123: virulence factor Mce family protein [K02067]
- Mycch_0124: virulence factor Mce family protein [K02067]
- Mycch_0125: virulence factor Mce family protein [K02067]
- Mycch_0126: virulence factor Mce family protein [K02067]
- Mycch_0127: virulence factor Mce family protein [K02067]
- Mycch_0128: virulence factor Mce family protein [K02067]
- Mycch_1437: virulence factor Mce family protein [K02067]
- Mycch_1438: virulence factor Mce family protein [K02067]
- Mycch_1439: virulence factor Mce family protein [K02067]
- Mycch_1440: virulence factor Mce family protein [K02067]
- Mycch_1441: virulence factor Mce family protein [K02067]
- Mycch_1442: virulence factor Mce family protein [K02067]
- Mycch_1601: virulence factor Mce family protein [K02067]
- Mycch_1602: virulence factor Mce family protein [K02067]
- Mycch_1603: virulence factor Mce family protein [K02067]
- Mycch_1604: virulence factor Mce family protein [K02067]
- Mycch_1605: virulence factor Mce family protein [K02067]
- Mycch_1606: virulence factor Mce family protein [K02067]
- Mycch_1923: virulence factor Mce family protein [K02067]
- Mycch_1924: virulence factor Mce family protein [K02067]
- Mycch_1925: virulence factor Mce family protein [K02067]
- Mycch_1926: virulence factor Mce family protein [K02067]
- Mycch_1927: virulence factor Mce family protein [K02067]
- Mycch_1928: virulence factor Mce family protein [K02067]
- Mycch_3577: virulence factor Mce family protein [K02067]
- Mycch_3578: virulence factor Mce family protein [K02067]
- Mycch_3579: virulence factor Mce family protein [K02067]
- Mycch_3580: virulence factor Mce family protein [K02067]
- Mycch_3581: virulence factor Mce family protein [K02067]
- Mycch_3582: virulence factor Mce family protein [K02067]
- Mycch_4009: virulence factor Mce family protein [K02067]
- Mycch_4010: virulence factor Mce family protein [K02067]
- Mycch_4011: virulence factor Mce family protein [K02067]
- Mycch_4012: virulence factor Mce family protein [K02067]
- Mycch_4013: virulence factor Mce family protein [K02067]
- Mycch_4014: virulence factor Mce family protein [K02067]
- Mycch_4483: virulence factor Mce family protein [K02067]
- Mycch_4555: virulence factor Mce family protein [K02067]
- Mycch_4556: virulence factor Mce family protein [K02067]
- Mycch_4557: virulence factor Mce family protein [K02067]
- Mycch_4558: virulence factor Mce family protein [K02067]
- Mycch_4559: virulence factor Mce family protein [K02067]
- Mycch_4560: virulence factor Mce family protein [K02067]
- Mycch_5780: virulence factor Mce family protein [K02067]
- Mycch_5781: virulence factor Mce family protein [K02067]
- Mycch_5782: virulence factor Mce family protein [K02067]
- Mycch_5783: virulence factor Mce family protein [K02067]
- Mycch_5784: virulence factor Mce family protein [K02067]
- Mycch_5785: virulence factor Mce family protein [K02067]
- Mycch_5937: virulence factor Mce family protein [K02067]
- Mycch_5938: virulence factor Mce family protein [K02067]
- Mycch_5939: virulence factor Mce family protein [K02067]
- Mycch_5940: virulence factor Mce family protein [K02067]
- Mycch_5941: virulence factor Mce family protein [K02067]
- Mycch_5942: ABC-type transport system involved in resistance to organic solvents, periplasmic component [K02067]
- Mycch_0121: ABC-type transport system involved in resistance to organic solvents, permease component [K02066]
- Mycch_0122: ABC-type transport system involved in resistance to organic solvents, permease component [K02066]
- Mycch_1208: ABC-type transport system involved in resistance to organic solvents, permease component [K02066]
- Mycch_1599: ABC-type transport system involved in resistance to organic solvents, permease component [K02066]
- Mycch_1600: ABC-type transport system involved in resistance to organic solvents, permease component [K02066]
- Mycch_3583: ABC-type transport system involved in resistance to organic solvents, permease component [K02066]
- Mycch_3584: ABC-type transport system involved in resistance to organic solvents, permease component [K02066]
- Mycch_4015: ABC-type transport system involved in resistance to organic solvents, permease component [K02066]
- Mycch_4016: ABC-type transport system involved in resistance to organic solvents, permease component [K02066]
- Mycch_4561: ABC-type transport system involved in resistance to organic solvents, permease component [K02066]
- Mycch_4562: ABC-type transport system involved in resistance to organic solvents, permease component [K02066]
- Mycch_5786: ABC-type transport system involved in resistance to organic solvents, permease component [K02066]
- Mycch_5787: ABC-type transport system involved in resistance to organic solvents, permease component [K02066]
- Mycch_5943: ABC-type transport system involved in resistance to organic solvents, permease component [K02066]
- Mycch_5944: ABC-type transport system involved in resistance to organic solvents, permease component [K02066]
- Mycch_0899: ABC-type transport system involved in resistance to organic solvents, ATPase component [K02065]
- Mycch_5130: monosaccharide ABC transporter substrate-binding protein, CUT2 family [K10439]
- Mycch_5129: monosaccharide ABC transporter membrane protein, CUT2 family [K10440]
- Mycch_5128: monosaccharide ABC transporter ATP-binding protein, CUT2 family [K10441; EC 7.5.2.7]
- Mycch_4464: phosphate ABC transporter substrate-binding protein, PhoT family [K02040]
- Mycch_4463: phosphate ABC transporter membrane protein 1, PhoT family [K02037]
- Mycch_4462: phosphate ABC transporter membrane protein 2, PhoT family [K02038]
- Mycch_4461: phosphate ABC transporter ATP-binding protein, PhoT family [K02036; EC 7.3.2.1]
- Mycch_4130: amino acid ABC transporter substrate-binding protein, PAAT family, amino acid ABC transporter membrane protein, PAAT family [K10036]
- Mycch_4129: amino acid ABC transporter ATP-binding protein, PAAT family [K10038; EC 7.4.2.1]
- Mycch_2125: amino acid ABC transporter substrate-binding protein, PAAT family [K10005]
- Mycch_2124: amino acid ABC transporter membrane protein 1, PAAT family [K10006]
- Mycch_2123: amino acid ABC transporter membrane protein 2, PAAT family [K10007]
- Mycch_2126: amino acid ABC transporter ATP-binding protein, PAAT family [K10008; EC 7.4.2.1]
- Mycch_4899: amino acid ABC transporter substrate-binding protein, PAAT family, amino acid ABC transporter membrane protein, PAAT family [K02424]
- Mycch_4900: amino acid ABC transporter ATP-binding protein, PAAT family [K10010; EC 7.4.2.1]
- Mycch_1939: amino acid/amide ABC transporter substrate-binding protein, HAAT family [K01999]
- Mycch_2565: amino acid/amide ABC transporter substrate-binding protein, HAAT family [K01999]
- Mycch_2566: amino acid/amide ABC transporter membrane protein 1, HAAT family [K01997]
- Mycch_2567: amino acid/amide ABC transporter membrane protein 2, HAAT family [K01998]
- Mycch_2568: amino acid/amide ABC transporter ATP-binding protein 1, HAAT family [K01995]
- Mycch_2569: amino acid/amide ABC transporter ATP-binding protein 2, HAAT family [K01996]
- Mycch_2327: urea-binding protein [K11959]
- Mycch_2326: urea ABC transporter membrane protein [K11960]
- Mycch_2325: urea ABC transporter membrane protein [K11961]
- Mycch_2324: urea ABC transporter ATP-binding protein [K11962]
- Mycch_2323: urea ABC transporter ATP-binding protein [K11963]
- Mycch_3830: ABC-type dipeptide transport system, periplasmic component [K13889]
- Mycch_3827: ABC-type dipeptide/oligopeptide/nickel transport system, permease component [K13890]
- Mycch_3828: ABC-type dipeptide/oligopeptide/nickel transport system, permease component [K13891]
- Mycch_3829: oligopeptide/dipeptide ABC transporter, ATP-binding protein [K13892]
- Mycch_2029: hypothetical protein [K02009]
- Mycch_2028: ABC-type Co2+ transport system, permease component [K02007]
- Mycch_2030: cobalt ABC transporter, permease protein CbiQ [K02008]
- Mycch_2031: ABC-type cobalt transport system, ATPase component [K02006]
- Mycch_3328: ABC-type cobalt transport system, permease component CbiQ [K16785]
- Mycch_4972: ABC-type polysaccharide/polyol phosphate export systems, permease component [K09690]
- Mycch_4970: ABC-type polysaccharide/polyol phosphate transport system, ATPase component [K09691; EC 7.5.2.14]
- Mycch_1561: cell division protein [K09811]
- Mycch_1560: cell division ATP-binding protein FtsE [K09812]
- Mycch_3838: ABC-type multidrug transport system, ATPase and permease component [K18887]
- Mycch_2550: fused ATPase/permease component of ABC-type transporter involved in cytochrome bd biogenesis [K16012]
- Mycch_2551: cysteine export CydDC family ABC transporter permease subunit/ATP-binding protein CydD [K16013]
- Mycch_2745: ABC-type uncharacterized transport system, permease and ATPase component [K02471]
- Mycch_2746: ABC-type uncharacterized transport system, permease and ATPase component [K02471]
